Apoptosis - Dryobates pubescens (Downy woodpecker)
KEGG pathway dpub04210
Organism: Dryobates pubescens (Downy woodpecker) (Eukaryotes > Animals > Birds > other Telluraves)
The steps and any description are KEGG's general ones. This genome's genes are matched to them by orthology.
Class: Cellular Processes > Cell growth and death

## Interactions and regulation (reference wiring, genes placed by orthology)
  TNFSF10 activates TNFRSF10B.
  TNFRSF10B activates FADD.
  FADD activates CASP8/104296667 [CASP8] and CASP10.
  CASP10 activates BID.
  CASP8/104296667 [CASP8] activates CASP6, CASP3, CASP7 and BID.
  CASP6 inhibits LMNA/LMNB2/104297391 [LMNB] and ACTB/ACTG1/104310186 [ACTB_G1].
  CASP7 inhibits PARP1/PARP3 and ACTB/ACTG1/104310186 [ACTB_G1].
  CASP3 inhibits SPTAN1, PARP1/PARP3, DFFA and ACTB/ACTG1/104310186 [ACTB_G1].
  FASLG activates FAS.
  FAS activates FADD.
  CFLAR inhibits CASP8/104296667 [CASP8] and CASP10.
  The complex of TRAF2 + ERN2/ERN1 activates MAP3K5.
  MAP3K5 activates MAPK8/MAPK9/104309327 [JNK] by phosphorylation.
  MAPK8/MAPK9/104309327 [JNK] inhibits BCL2L1 and BCL2 by phosphorylation.
  MAPK8/MAPK9/104309327 [JNK] activates BID.
  MAPK8/MAPK9/104309327 [JNK] activates JUN and FOS by phosphorylation.
  BCL2 inhibits BAK1.
  BCL2L1 inhibits BAK1.
  FOS induces expression of FAS, FASLG and BCL2L11.
  JUN induces expression of FAS, FASLG and BCL2L11.
  EIF2AK3 phosphorylates EIF2S1.
  EIF2S1 activates ATF4.
  Calcium cation activates CAPN11/CAPN2.
  TNFRSF1A activates the complex of FADD + TRADD and the complex of TRAF2 + RIPK1 + TRADD.
  The complex of FADD + TRADD activates CASP8/104296667 [CASP8] and CASP10.
  TRAF2 activates DAB2IP and MAP3K14.
  DAB2IP activates MAP3K5.
  MAP3K14 activates CHUK/IKBKB by phosphorylation.
  CHUK/IKBKB phosphorylates NFKBIA.
  NFKBIA dissociates from NFKB1.
  NFKB1 induces expression of PTPN13, CFLAR, BIRC2/XIAP/BIRC5, GADD45G, TRAF1/TRAF2, BCL2L1 and BCL2A1.
  The complex of CASP2 + PIDD1 activates BID.
  CTSB group (CTSB, CTSC, CTSD, CTSH, CTSL, CTSO, CTSZ, 104300452 [CTSL]) inhibits BCL2L1, BCL2 and BIRC2/XIAP/BIRC5.
  CTSB group activates BID.
  BIRC2/XIAP/BIRC5 inhibits CASP9, CASP3 and CASP7.
  CASP9 inhibits PARP1/PARP3.
  CASP9 activates CASP6, CASP3 and CASP7.
  DIABLO inhibits BIRC2/XIAP/BIRC5.
  SEPTIN4 inhibits BIRC2/XIAP/BIRC5.
  HTRA2 inhibits BIRC2/XIAP/BIRC5.
  BCL2L11 inhibits BCL2L1 and BCL2.
  PMAIP1 inhibits BCL2 and BCL2L1.
  104307617 [CYC] activates CASP9.
  104307617 [CYC] binds APAF1.
  APAF1 activates CASP9.
  CSF2RB activates KRAS/NRAS/104305653 [HRAS].
  CSF2RB indirectly activates PIK3CA group (PIK3CA, PIK3CB, PIK3CD, PIK3R2, PIK3R3, PIK3R1).
  PIK3CA group activates Phosphatidylinositol-3,4,5-trisphosphate.
  Phosphatidylinositol-3,4,5-trisphosphate activates PDPK1.
  PDPK1 activates AKT1/104304791 [AKT] by phosphorylation.
  AKT1/104304791 [AKT] activates CHUK/IKBKB by phosphorylation.
  KRAS/NRAS/104305653 [HRAS] activates RAF1.
  RAF1 activates MAP2K1/MAP2K2 by phosphorylation.
  MAP2K1/MAP2K2 activates MAPK1 by phosphorylation.
  MAPK1 indirectly induces expression of BCL2.

## Genes
  TNFSF10 (104301945): LOW QUALITY PROTEIN: tumor necrosis factor ligand superfamily member 10 [K04721]
  TNFRSF10B (104297814): tumor necrosis factor receptor superfamily member 10A-like [K04722]
  FASLG (104298200): tumor necrosis factor ligand superfamily member 6 [K04389]
  FAS (104297781): tumor necrosis factor receptor superfamily member 6 [K04390]
  FADD (104297557): FAS-associated death domain protein [K02373]
  TNFRSF1A (104305665): tumor necrosis factor receptor superfamily member 1A [K03158]
  TRADD (104299009): tumor necrosis factor receptor type 1-associated DEATH domain protein [K03171]
  CFLAR (104296654): CASP8 and FADD-like apoptosis regulator [K04724]
  CASP8 (104296653): caspase-8 [K04398; EC 3.4.22.61]
  104296667: caspase-8-like [K04398; EC 3.4.22.61]
  CASP10 (104296668): caspase-10 [K04400; EC 3.4.22.63]
  CASP6 (104304144): caspase-6 [K04396; EC 3.4.22.59]
  CASP3 (104309548): caspase-3 [K02187; EC 3.4.22.56]
  CASP7 (104307123): caspase-7 [K04397; EC 3.4.22.60]
  BID (104304697): BH3-interacting domain death agonist [K04726]
  BAK1 (104305386): bcl-2 homologous antagonist/killer [K14021]
  DIABLO (104308480): diablo homolog, mitochondrial [K10522]
  SEPTIN4 (104300246): septin-4 [K16943]
  HTRA2 (104304160): serine protease HTRA2, mitochondrial [K08669; EC 3.4.21.108]
  104307617: cytochrome c [K08738]
  APAF1 (104308028): apoptotic protease-activating factor 1 [K02084]
  CASP9 (104305903): caspase-9 [K04399; EC 3.4.22.62]
  TUBAL3 (104300006): tubulin alpha chain-like 3 isoform X1 [K07374]
  104300063: tubulin alpha chain-like [K07374]
  104300161: tubulin alpha-8 chain [K07374]
  104304551: tubulin alpha-3 chain [K07374]
  TUBA8 (104304687): tubulin alpha-8 chain isoform X1 [K07374]
  104309733: tubulin alpha-4A chain-like [K07374]
  104309734: tubulin alpha-5 chain [K07374]
  ACTB (104297045): actin, cytoplasmic 1 isoform X1 [K05692]
  ACTG1 (104297951): LOW QUALITY PROTEIN: actin, cytoplasmic 2 [K05692]
  104310186: actin, cytoplasmic type 5 isoform X1 [K05692]
  SPTAN1 (104296383): spectrin alpha chain, non-erythrocytic 1 isoform X1 [K06114]
  LMNA (104301310): lamin-A-like [K12641]
  104297391: lamin-L(III)-like [K07611]
  LMNB2 (104308547): lamin-B2 [K07611]
  PARP1 (104300899): poly [ADP-ribose] polymerase 1 [K24070; EC 2.4.2.30]
  PARP3 (104305440): poly [ADP-ribose] polymerase 3 [K10798; EC 2.4.2.-]
  DFFA (104305920): DNA fragmentation factor subunit alpha [K02310]
  ENDOG (104296430): endonuclease G, mitochondrial [K01173]
  AIFM1 (104307203): apoptosis-inducing factor 1, mitochondrial-like [K04727; EC 1.-.-.-]
  ERN2 (104306924): serine/threonine-protein kinase/endoribonuclease IRE2 [K08852; EC 2.7.11.1, 3.1.26.-]
  ERN1 (104310138): serine/threonine-protein kinase/endoribonuclease IRE1 [K08852; EC 2.7.11.1, 3.1.26.-]
  TRAF2 (104300175): TNF receptor-associated factor 2 [K03173; EC 2.3.2.27]
  ITPR1 (104309249): LOW QUALITY PROTEIN: inositol 1,4,5-trisphosphate receptor type 1 [K04958]
  ITPR2 (104305160): inositol 1,4,5-trisphosphate receptor type 2 [K04959]
  ITPR3 (104305385): inositol 1,4,5-trisphosphate receptor type 3 [K04960]
  CAPN11 (104299944): calpain-11 [K01367; EC 3.4.22.52]
  CAPN2 (104300913): LOW QUALITY PROTEIN: calpain-2 catalytic subunit [K03853; EC 3.4.22.53]
  EIF2AK3 (104296954): LOW QUALITY PROTEIN: eukaryotic translation initiation factor 2-alpha kinase 3 [K08860; EC 2.7.11.1]
  EIF2S1 (104297284): eukaryotic translation initiation factor 2 subunit 1 [K03237]
  ATF4 (104302010): cyclic AMP-dependent transcription factor ATF-4 [K04374]
  CTSB (104306746): cathepsin B [K01363; EC 3.4.22.1]
  CTSC (104301167): dipeptidyl peptidase 1 [K01275; EC 3.4.14.1]
  CTSD (104303179): cathepsin D [K01379; EC 3.4.23.5]
  CTSH (104297403): pro-cathepsin H [K01366; EC 3.4.22.16]
  CTSL (104298792): cathepsin L1 [K01365; EC 3.4.22.15]
  104300452: cathepsin L1-like [K01365; EC 3.4.22.15]
  CTSO (104298779): cathepsin O [K01374; EC 3.4.22.42]
  CTSZ (104302676): cathepsin Z [K08568; EC 3.4.18.1]
  BIRC2 (104300630): baculoviral IAP repeat-containing protein 2 [K16060]
  XIAP (104299555): LOW QUALITY PROTEIN: E3 ubiquitin-protein ligase XIAP [K04725; EC 2.3.2.27]
  BIRC5 (104305315): baculoviral IAP repeat-containing protein 5 [K08731]
  BCL2L11 (104301679): bcl-2-like protein 11 [K16341]
  BCL2L1 (104301437): bcl-2-like protein 1 [K04570]
  BCL2 (104304231): apoptosis regulator Bcl-2 [K02161]
  RIPK1 (104303200): receptor-interacting serine/threonine-protein kinase 1 [K02861; EC 2.7.11.1]
  DAB2IP (104306497): LOW QUALITY PROTEIN: disabled homolog 2-interacting protein [K19901]
  MAP3K5 (104310010): mitogen-activated protein kinase kinase kinase 5 [K04426; EC 2.7.11.25]
  MAPK8 (104297715): mitogen-activated protein kinase 8 isoform X1 [K04440; EC 2.7.11.24]
  104309327: mitogen-activated protein kinase 10-like [K04440; EC 2.7.11.24]
  MAPK9 (104309863): mitogen-activated protein kinase 9 isoform X1 [K04440; EC 2.7.11.24]
  JUN (104301752): transcription factor AP-1 isoform X1 [K04448]
  FOS (104308225): proto-oncogene c-Fos [K04379]
  MAP3K14 (104300039): LOW QUALITY PROTEIN: mitogen-activated protein kinase kinase kinase 14 [K04466; EC 2.7.11.25]
  CHUK (104302590): inhibitor of nuclear factor kappa-B kinase subunit alpha [K04467; EC 2.7.11.10]
  IKBKB (104301261): inhibitor of nuclear factor kappa-B kinase subunit beta [K07209; EC 2.7.11.10]
  NFKBIA (104302476): NF-kappa-B inhibitor alpha [K04734]
  NFKB1 (104307765): nuclear factor NF-kappa-B p105 subunit [K02580]
  PTPN13 (104302364): tyrosine-protein phosphatase non-receptor type 13 [K02374]
  GADD45G (104301139): growth arrest and DNA damage-inducible protein GADD45 gamma [K04402]
  TRAF1 (104306545): TNF receptor-associated factor 1 [K03172]
  BCL2A1 (104303294): bcl-2-related protein A1 [K02162]
  ATM (104299390): serine-protein kinase ATM [K04728; EC 2.7.11.1]
  PIDD1 (104299843): LOW QUALITY PROTEIN: p53-induced death domain-containing protein 1 [K10130]
  PMAIP1 (104302363): phorbol-12-myristate-13-acetate-induced protein 1 [K10131]
  CASP2 (104299465): caspase-2 [K02186; EC 3.4.22.55]
  NGF (104296292): beta-nerve growth factor [K02582]
  CSF2RB (104302114): cytokine receptor common subunit beta [K04738]
  PIK3CA (104302996): phosphatidylinositol 4,5-bisphosphate 3-kinase catalytic subunit alpha isoform [K00922; EC 2.7.1.153]
  PIK3CB (104304088): phosphatidylinositol 4,5-bisphosphate 3-kinase catalytic subunit beta isoform [K00922; EC 2.7.1.153]
  PIK3CD (104305860): phosphatidylinositol 4,5-bisphosphate 3-kinase catalytic subunit delta isoform [K00922; EC 2.7.1.153]
  PIK3R2 (104300791): phosphatidylinositol 3-kinase regulatory subunit beta [K02649]
  PIK3R3 (104301577): phosphatidylinositol 3-kinase regulatory subunit gamma isoform X1 [K02649]
  PIK3R1 (104306691): phosphatidylinositol 3-kinase regulatory subunit alpha isoform X1 [K02649]
  PDPK1 (104298820): 3-phosphoinositide-dependent protein kinase 1 [K06276; EC 2.7.11.1]
  AKT1 (104304037): RAC-alpha serine/threonine-protein kinase isoform X1 [K04456; EC 2.7.11.1]
  104304791: RAC-gamma serine/threonine-protein kinase [K04456; EC 2.7.11.1]
  104305653: GTPase HRas-like [K02833]
  KRAS (104305177): GTPase KRas [K07827]
  NRAS (104296307): GTPase NRas [K07828]
  RAF1 (104301896): RAF proto-oncogene serine/threonine-protein kinase isoform X1 [K04366; EC 2.7.11.1]
  MAP2K1 (104303271): dual specificity mitogen-activated protein kinase kinase 1 [K04368; EC 2.7.12.2]
  MAP2K2 (104303243): dual specificity mitogen-activated protein kinase kinase 2 [K04369; EC 2.7.12.2]
  MAPK1 (104309647): mitogen-activated protein kinase 1 [K04371; EC 2.7.11.24]
